# Phytohormone action > ethylene > biosynthesis > 1-aminocyclopropane-1-carboxylate (ACC) oxidase

Organism: Solanum lycopersicum
Source: MapMan bin assignment (PLAZA 5.0)

Genes assigned to this bin (7):
- ACO1 (1-aminocyclopropane-1-carboxylate oxidase 1)
- ACO2 (1-aminocyclopropane-1-carboxylate oxidase)
- ACO4 (1-aminocyclopropane-1-carboxylate oxidase)
- ACO5 (1-aminocyclopropane-1-carboxylate oxidase)
- ACO6 (1-aminocyclopropane-1-carboxylate oxidase)
- EFE (1-aminocyclopropane-1-carboxylate oxidase)
- LOC101266529 (1-aminocyclopropane-1-carboxylate oxidase 5)

Identifier: 11.5.1.2
Parent bin: Phytohormone action > ethylene > biosynthesis
